MapMan bin: RNA biosynthesis > RNA polymerase II-dependent transcription > transcription co-activation > MEDIATOR complex
Species: Lonicera japonica
Database: MapMan bin assignment (PLAZA 5.0)
Identifier: 15.3.4.4
Parent bin: RNA biosynthesis > RNA polymerase II-dependent transcription > transcription co-activation
Child terms with annotated genes: RNA biosynthesis > RNA polymerase II-dependent transcription > transcription co-activation > MEDIATOR complex > head module (10); RNA biosynthesis > RNA polymerase II-dependent transcription > transcription co-activation > MEDIATOR complex > middle module (5); RNA biosynthesis > RNA polymerase II-dependent transcription > transcription co-activation > MEDIATOR complex > tail module (10); RNA biosynthesis > RNA polymerase II-dependent transcription > transcription co-activation > MEDIATOR complex > regulatory kinase module (2); RNA biosynthesis > RNA polymerase II-dependent transcription > transcription co-activation > MEDIATOR complex > other components (5)

RNA biosynthesis > RNA polymerase II-dependent transcription > transcription co-activation > MEDIATOR complex > head module (10):
- Lj5A95T81
- Lj2A213G19
- Lj6C65T2
- Lj5A50T68
- Lj7A456T20
- Lj7A685T53
- Lj5C50T14
- Lj7C631G5
- Lj1A1167T62
- Lj4A782T79

RNA biosynthesis > RNA polymerase II-dependent transcription > transcription co-activation > MEDIATOR complex > middle module (5):
- Lj1A1229G41
- Lj2C360G6
- Lj5A44T119
- Lj8A200T57
- Lj8A49T46

RNA biosynthesis > RNA polymerase II-dependent transcription > transcription co-activation > MEDIATOR complex > tail module (10):
- Lj1A1079G39
- Lj1A1207T84
- Lj2A1178G40
- Lj2A286G46
- Lj2A54G84
- Lj3A761T51
- Lj3A860G48
- Lj3A865G68
- Lj5P199T42
- Lj7C492G1

RNA biosynthesis > RNA polymerase II-dependent transcription > transcription co-activation > MEDIATOR complex > regulatory kinase module (2):
- Lj2A763G35
- Lj7C512T7

RNA biosynthesis > RNA polymerase II-dependent transcription > transcription co-activation > MEDIATOR complex > other components (5):
- Lj1C1086G6
- Lj2C403T6
- Lj6A762T42
- Lj6C764G13
- Lj8C409G0
